AGORA2 Clostridiales sp 1 7 47FAA, a genome-scale metabolic model of Clostridiales sp 1 7 47FAA: subsystems with one or two reactions

- formaldehyde + D-ribulose 5-phosphate(2-) <-> D-arabino-6-Phospho-hex-3-ulose in the cytosol. D-arabino-3-Hexulose 6-phosphate formaldehyde-lyase (EC 4.1.2.43), encoded by 457421.5.peg.4106 or 457421.5.peg.5791.
- D-arabino-6-Phospho-hex-3-ulose <-> D-Fructose 6-phosphate in the cytosol. 6-phospho-3-hexuloisomerase (EC 5.3.1.27), encoded by 457421.5.peg.5792.
Subsystem: Methane metabolism

- (2-Aminoethyl)phosphonate + Pyruvate -> L-alanine + Phosphonoacetaldehyde in the cytosol. 2 aminoethylphosphonate pyruvate transaminase (EC 2.6.1.37), encoded by 457421.5.peg.3064.
Subsystem: Phosphonate and phosphinate metabolism

- 2-Demethylmenaquinone 8 + S-Adenosyl-L-methionine <-> S-Adenosyl-L-homocysteine + H+ + Menaquinone 8 in the cytosol. S-adenosylmethione:2-demthylmenaquinone methyltransferase (menaquinone 8), encoded by 457421.5.303.peg.
- 3-Octaprenyl-4-hydroxybenzoate + H+ -> 2-Octaprenylphenol + CO2 in the cytosol. Octaprenyl-hydroxybenzoate decarboxylase (EC 4.1.1.-), encoded by 457421.5.3402_6.peg.
Subsystem: Ubiquinone and other terpenoid-quinone biosynthesis

- L-cysteinylglycine + H2O -> L-cysteine + Glycine in the cytosol. Alanyl Aminopeptidase (Cys-Gly) (EC 3.4.11.1, 3.4.11.2, 3.4.11.23, 3.4.13.-, 3.4.13.18), encoded by 457421.5.peg.1217 or 457421.5.peg.2585 or 457421.5.peg.4243 or 457421.5.peg.5641 or 457421.5.peg.740.
Subsystem: Glutathione metabolism

- Biotinyl-5-AMP + Diphosphate -> ATP + Biotin + H+ in the cytosol. biotin-[acetyl-CoA-carboxylase] ligase, irreversible (EC 6.2.1.11, 6.3.4.9, 6.3.4.10, 6.3.4.11, 6.3.4.15), encoded by 457421.5.peg.3213.
- Holocarboxylase (biotin covalent bound to Lys residue of apoC) + ATP + Bicarbonate -> ADP + Carboxybiotin-carboxyl-carrier protein + H+ + phosphate in the cytosol. biotin-carboxyl-carrier-protein:carbon-dioxide ligase (ADP-forming), encoded by 457421.5.peg.3213 and 457421.5.peg.5761 and 457421.5.peg.5763.
Subsystem: Biotin metabolism

- Choline -> Acetaldehyde + trimethylamine in the cytosol. Choline-TMA lyase (EC 4.3.99.4), no gene assigned.
- H2O + Peptide-L-methionine + Oxidized thioredoxin <-> Peptide-L-methionine (R)-S-oxide + Reduced thioredoxin in the cytosol. Peptide-methionine thioredoxin-disulfide S-oxidoreductase, encoded by 457421.5.peg.5185.
Subsystem: Others

- 2-Carboxy-2,5-dihydro-5-oxofuran-2-acetate + H+ -> 5-Oxo-4,5-dihydrofuran-2-acetate + CO2 in the cytosol. 4-carboxymuconolactone decarboxylase (EC 4.1.1.44), encoded by 457421.5.peg.2478.
- cis,cis-Muconate + H+ <-> mucolactone in the cytosol. muconate cycloisomerase (EC 5.5.1.1), encoded by 457421.5.peg.3682.
Subsystem: Benzoate degradation

- dTTP + D-Glucose 1-phosphate + H+ -> dTDP-glucose(2-) + Diphosphate in the cytosol. Glucose-1-Phosphate Thymidylyltransferase (EC 2.7.7.24), encoded by 457421.5.peg.1371 or 457421.5.peg.3532.
- dTDP-glucose(2-) -> dTDP-4-dehydro-6-deoxy-alpha-D-glucose(2-) + H2O in the cytosol. DTDPglucose 4, 6-Dehydratase (EC 4.2.1.46), encoded by 457421.5.peg.1370 or 457421.5.peg.2300.
Subsystem: Nucleotide sugar metabolism

- H2O + Lactulose -> D-Fructose + D-Galactose in the cytosol. B-galactosidase (Lactulose), encoded by 457421.5.2539_12.peg or 457421.5.325_12.peg or 457421.5.4895_12.peg.
Subsystem: Heparan sulfate degradation

- ATP + L-glutamate + tRNA (Glu) -> AMP + L-Glutamyl-tRNA(Glu) + Diphosphate in the cytosol. Glutamyl-tRNA synthetase (EC 6.1.1.17), encoded by 457421.5.peg.3325.
Subsystem: tRNA Charging

- glycine betaine + 2 H+ + NADH + phosphate -> Acetyl phosphate + H2O + NAD+ + trimethylamine in the cytosol. Betaine reductase (EC 1.21.4.4), no gene assigned.
- Glycine + 2 H+ + NADH + phosphate -> Acetyl phosphate + H2O + NAD+ + Ammonium in the cytosol. Glycine reductase (EC 1.21.4.2), no gene assigned.
Subsystem: Stickland reaction

- CO2 + H2O <-> H+ + Bicarbonate in the cytosol. Carboxylic Acid Dissociation (EC 4.2.1.1), encoded by 457421.5.peg.3107.
Subsystem: Miscellaneous

- Isopentenyl diphosphate <-> Dimethylallyl diphosphate in the cytosol. Isopentenyl-Diphosphate D-Isomerase (EC 5.3.3.2), encoded by 457421.5.peg.3584.
Subsystem: Squalene and cholesterol synthesis

- 2-Methylnaphthalene + Fumarate -> Naphthyl-2-methyl-succinic acid in the cytosol. Spore photoproduct lyase (EC 4.1.99.-), encoded by 457421.5.peg.1706.
- Naphthyl-2-methyl-succinic acid + Succinyl-CoA <-> Naphthyl-2-methyl-succinyl-CoA + Succinate in the cytosol. Acetyl-CoA:acetoacetyl-CoA transferase, alpha subunit (EC 2.8.3.8) (EC 2.8.3.-), encoded by 457421.5.peg.2388 or 457421.5.peg.2395 or 457421.5.peg.4420 or 457421.5.peg.5570.
Subsystem: Naphthalene degradation

- H+ + NADH + Nitrate -> H2O + NAD+ + Nitrite in the cytosol. nitrate reductase NADH (EC 1.7.1.1), encoded by 457421.5.5446_36.peg or 457421.5.5447_35.peg or 457421.5.5448_34.peg.
- H+ + NADPH + Nitrate -> H2O + NADP+ + Nitrite in the cytosol. nitrate reductase NADPH (EC 1.7.1.3), encoded by 457421.5.5446_36.peg or 457421.5.5447_35.peg or 457421.5.5448_34.peg.
Subsystem: Nitrogen metabolism

- H2O + Phosphonoacetaldehyde -> Acetaldehyde + phosphate in the cytosol. phosphonoacetaldehyde hydrolase (EC 3.11.1.1), encoded by 457421.5.peg.3065.
Subsystem: Aminophosphonate metabolism

- H2O + Diphosphate -> H+ + 2 phosphate in the cytosol. Inorganic Diphosphatase (EC 3.6.1.1), encoded by 457421.5.peg.1173.
Subsystem: Oxidative phosphorylation

- ATP + Lipoate <-> lipoyl-AMP(1-) + Diphosphate in the cytosol. RE1944 (EC 2.3.1.65), encoded by 457421.5.peg.4075 or 457421.5.peg.5733.
Subsystem: Lipoate metabolism

- Isochorismate -> Pyruvate + Salicylic acid, o-Hydroxybenzoic acid in the cytosol. Isochorismate pyruvate-lyase (salicylate-forming) (EC 4.1.99.-), encoded by 457421.5.peg.1706.
Subsystem: Biosynthesis of siderophore group nonribosomal peptides

- ATP + H2O + Selenide -> AMP + phosphate + Selenophosphate in the cytosol. Selenophosphate Synthase (EC 2.7.9.3), encoded by 457421.5.peg.2165 or 457421.5.peg.2708.
Subsystem: Selenoamino acid metabolism

- Hydrogen peroxide + Reduced thioredoxin -> 2 H2O + Oxidized thioredoxin in the cytosol. hydrogen peroxide reductase (thioredoxin) (EC 1.11.1.7), encoded by 457421.5.peg.1307 or 457421.5.peg.2162.
Subsystem: ROS detoxification

- 2-[(2R,5Z)-2-Carboxy-4-methylthiazol-5(2H)-ylidene]ethyl phosphate <-> 4-Methyl-5-[2-(phosphonooxy)ethyl]-1,3-thiazole-2-carboxylate in the cytosol. Thiazole tautomerase (TenI), encoded by 457421.5.3777_3.peg.
Subsystem: Zeatin biosynthesis

- H+ + NADPH + Oxidized thioredoxin <-> NADP+ + Reduced thioredoxin in the cytosol. Thioredoxin reductase (EC 1.8.1.9), encoded by 457421.5.peg.2163 or 457421.5.peg.2212 or 457421.5.peg.5672.
Subsystem: Sulfur metabolism